AMP biosynthesis via de novo pathway in Coprobacter secundus subsp. similis

Class: Purine metabolism. Proteins placed by automatic annotation (unreviewed entries).

Sub-pathway: AMP from IMP
Step 1 of 2: adenylosuccinate synthase (EC 6.3.4.4). Genes: purA (Cop2CBH44_04760, A0A7G1HSY7)
  IMP + L-aspartate + GTP = N(6)-(1,2-dicarboxyethyl)-AMP + GDP + phosphate + 2 H(+) [RHEA:15753]
Step 2 of 2: adenylosuccinate lyase (EC 4.3.2.2). Genes: Cop2CBH44_18790 (A0A7G1HV29)
  (2S)-2-[5-amino-1-(5-phospho-beta-D-ribosyl)imidazole-4-carboxamido]succinate = 5-amino-1-(5-phospho-beta-D-ribosyl)imidazole-4-carboxamide + fumarate [RHEA:23920]
  N(6)-(1,2-dicarboxyethyl)-AMP = fumarate + AMP [RHEA:16853]
